# Predicted complex CMKLR1-ST3GAL3
Organism: Homo sapiens
Complex Portal accession: CPX-16681

Components:
ST3GAL3 (CMP-N-acetylneuraminate-beta-1,4-galactoside alpha-2,3-sialyltransferase, UniProt Q11203)
CMKLR1 (Chemerin-like receptor 1, UniProt Q99788)

hu.MAP: huMAP3_05967.1
Evidence: machine learning method evidence used in automatic assertion (ECO:0008004)